Biosynthesis of unsaturated fatty acids in unclassified Blautia (metagenomic species pangenome msp_0558)
Subsystem of Gut microbiome atlas model msp_0558, a genome-scale metabolic model of unclassified Blautia (metagenomic species pangenome msp_0558). It holds 6 reactions.
The model file names no subsystems; reactions are grouped by the subsystem or pathway that their identifiers have in BiGG, VMH, KEGG or MetaCyc, so a group may be only a fragment of its pathway.

1. rxn07573, EC 1.1.1.-
   NADPH + H+ + 3-Oxostearoyl-CoA → NADP + 3-Hydroxystearoyl-CoA  (cytosol)

2. fatty-acid-CoA thioesterase (octadecanoate) (rxn08444), EC 3.1.2.2
   H2O + strcoa → CoA + H+ + ocdca  (cytosol)

3. Oleoyl-CoA hydrolase (rxn11711), EC 3.1.2.2
   H2O + Oleoyl-CoA → CoA + H+ + Oleate  (cytosol)

4. Linoleoyl-CoA hydrolase (rxn11712), EC 3.1.2.2
   H2O + Linoleoyl-CoA → CoA + H+ + Linoleate  (cytosol)

5. rxn11713, EC 3.1.2.2
   H2O + alpha-Linolenoyl-CoA → CoA + H+ + Linolenate  (cytosol)

6. rxn11716, EC 3.1.2.2
   H2O + gamma-Linolenoyl-CoA → CoA + H+ + Gamolenic acid  (cytosol)